Organism: Dioscorea dumetorum
Source: MapMan bin assignment (PLAZA 5.0)

Phosphate signalling (11):
DDU002G0066, DDU020G0008, DDU023G0007, DDU049G0573, DDU407G0122, DDU508G0003, DDU521G0139, DDU556G1227, DDU634G0001, DDU660G0001, DDU689G0157

Phosphate (17):
DDU017G0001, DDU017G0013, DDU017G0021, DDU088G0052, DDU407G0505, DDU407G0668, DDU512G0293, DDU556G0603, DDU556G0969, DDU588G0020, DDU590G0006, DDU689G0033, DDU689G0058, DDU693G0486, DDU727G0009, DDU888G0090, DDU914G0035

Phosphate homeostasis (13):
DDU136G0015, DDU776G0013, DDU029G0199, DDU244G0024, DDU739G0466, DDU439G0008, DDU314G0370, DDU239G0002, DDU407G0751, DDU272G0539, DDU240G0018, DDU693G0594, DDU524G0066

MapMan bin: Nutrient uptake > phosphorus assimilation
Identifier: 25.3
Parent bin: Nutrient uptake
Child terms with annotated genes: Nutrient uptake > phosphorus assimilation > phosphate signalling (11); Nutrient uptake > phosphorus assimilation > phosphate uptake (17); Nutrient uptake > phosphorus assimilation > phosphate homeostasis (13)
